MapMan bin: RNA biosynthesis > transcriptional regulation > NF-Y transcription factor complex > component NF-YC
Species: Pisum sativum
Database: MapMan bin assignment (PLAZA 5.0)
Identifier: 15.5.49.3
Parent bin: RNA biosynthesis > transcriptional regulation > NF-Y transcription factor complex

Genes assigned to this bin (4):
Psat0s1377g0200 Psat3g010480 Psat5g051800 Psat5g248080
